Lyases: carbon-carbon lyases (EC 4.1) in the metabolic network rhea_XANCP of Xanthomonas campestris pv. campestris (strain ATCC 33913 / DSM 3586 / NCPPB 528 / LMG 568 / P 25)

- oxaloacetate decarboxylase: CO2 + pyruvate <=> H(+) + oxaloacetate [generic compartment 1]. Genes: XCC2637. EC 4.1.1.112, 4.1.3.17
- uroporphyrinogen decarboxylase: 4 CO2 + coproporphyrinogen III <=> 4 H(+) + uroporphyrinogen III [generic compartment 1]. Genes: XCC2844. EC 4.1.1.37
- 4-hydroxy-4-methyl-2-oxoglutarate aldolase: (R)-4-hydroxy-4-methyl-2-oxoglutarate <=> 2 pyruvate [generic compartment 1]. Genes: XCC2637. EC 4.1.3.17
- phosphomethylpyrimidine synthase: 5'-deoxyadenosine + 4-amino-2-methyl-5-(phosphooxymethyl)pyrimidine + 3 H(+) + formate + CO + L-methionine <=> 5-amino-1-(5-phospho-beta-D-ribosyl)imidazole + S-adenosyl-L-methionine [generic compartment 1]. Genes: XCC3319. EC 4.1.99.17
- phosphoenolpyruvate carboxylase: hydrogencarbonate + phosphoenolpyruvate <=> oxaloacetate + phosphate [generic compartment 1]. Genes: XCC0754. EC 4.1.1.31
- indole-3-glycerol-phosphate synthase: CO2 + (1S,2R)-1-C-(indol-3-yl)glycerol 3-phosphate + H2O <=> 1-(2-carboxyphenylamino)-1-deoxy-D-ribulose 5-phosphate + H(+) [generic compartment 1]. Genes: XCC0470. EC 4.1.1.48
- cis-3-alkyl-4-alkyloxetan-2-one decarboxylase: CO2 + a cis-alkene <=> a cis-3-alkyl-4-alkyloxetan-2-one [generic compartment 1]. Genes: XCC0216. EC 4.1.1.114
- phosphatidylserine decarboxylase: a 1,2-diacyl-sn-glycero-3-phospho-L-serine <=> a 1,2-diacyl-sn-glycero-3-phosphoethanolamine + CO2 [generic compartment 1]. Genes: XCC2555. EC 4.1.1.65
- GTP 3',8-cyclase: (8S)-3',8-cyclo-7,8-dihydroguanosine 5'-triphosphate + 5'-deoxyadenosine + A + L-methionine <=> GTP + AH2 + S-adenosyl-L-methionine [generic compartment 1]. Genes: XCC0995. EC 4.1.99.22
- orotidine-5'-phosphate decarboxylase: orotidine 5'-phosphate + H(+) <=> UMP + CO2 [generic compartment 1]. Genes: XCC4134. EC 4.1.1.23
- fructose-bisphosphate aldolase: beta-D-fructose 1,6-bisphosphate <=> D-glyceraldehyde 3-phosphate + dihydroxyacetone phosphate [generic compartment 1]. Genes: XCC3185. EC 4.1.2.13
- adenosylmethionine decarboxylase: S-adenosyl 3-(methylsulfanyl)propylamine + CO2 <=> S-adenosyl-L-methionine + H(+) [generic compartment 1]. Genes: XCC0473. EC 4.1.1.50
- aspartate 1-decarboxylase: L-aspartate + H(+) <=> CO2 + beta-alanine [generic compartment 1]. Genes: XCC1770. EC 4.1.1.11
- arginine decarboxylase: CO2 + agmatine <=> H(+) + L-arginine [generic compartment 1]. Genes: XCC3868. EC 4.1.1.19
